Regulon: LOC104820510 targets
Species: Tarenaya hassleriana
Database: PlantRegMap
Product: zinc finger protein ZAT10-like
Method: promoter motif matches that lie in conserved elements or pass the FunTFBS conservation filter

Targets with a functional binding site (FunTFBS) (16):
LOC104799965, LOC104800961, LOC104801354, LOC104805194, LOC104810938, LOC104813659, LOC104814318, LOC104815033, LOC104815034, LOC104819579, LOC104820488, LOC104824223, LOC104824692, LOC104824738, LOC104825921, TRNAD-GUC

Targets with a motif in a conserved element (155):
LOC104798325, LOC104798333, LOC104798808, LOC104798897, LOC104799191, LOC104799327, LOC104799335, LOC104799580, LOC104799758, LOC104800279, LOC104800315, LOC104801003, LOC104801178, LOC104801227, LOC104801599, LOC104801667, LOC104801668, LOC104801671, LOC104801872, LOC104801878, LOC104802135, LOC104802232, LOC104802372, LOC104802404, LOC104802435,
LOC104802503, LOC104802504, LOC104802642, LOC104803109, LOC104803720, LOC104803805, LOC104803891, LOC104804010, LOC104805088, LOC104805200, LOC104805201, LOC104805203, LOC104805274, LOC104805399, LOC104805525, LOC104805549, LOC104805639, LOC104805959, LOC104806320, LOC104806446, LOC104806453, LOC104806507, LOC104806578, LOC104806635, LOC104806836,
LOC104807164, LOC104807545, LOC104807987, LOC104808156, LOC104808312, LOC104808453, LOC104808472, LOC104808602, LOC104808673, LOC104808680, LOC104808727, LOC104808782, LOC104809321, LOC104809395, LOC104810181, LOC104810417, LOC104810682, LOC104810858, LOC104811166, LOC104811497, LOC104811686, LOC104811720, LOC104811735, LOC104812105, LOC104812169,
LOC104812260, LOC104812288, LOC104812570, LOC104813025, LOC104813152, LOC104813271, LOC104813467, LOC104813506, LOC104813522, LOC104813595, LOC104813610, LOC104813636, LOC104813969, LOC104814393, LOC104814650, LOC104814805, LOC104815497, LOC104815863, LOC104815866, LOC104815954, LOC104816210, LOC104816248, LOC104816364, LOC104816667, LOC104816845,
LOC104817655, LOC104817741, LOC104817837, LOC104817993, LOC104818050, LOC104818296, LOC104818565, LOC104818738, LOC104818758, LOC104819015, LOC104819109, LOC104819389, LOC104819762, LOC104819863, LOC104820098, LOC104820262, LOC104821099, LOC104821340, LOC104821713, LOC104821790, LOC104822055, LOC104822128, LOC104822354, LOC104822517, LOC104822578,
LOC104822923, LOC104823046, LOC104823536, LOC104824048, LOC104824226, LOC104824253, LOC104824260, LOC104825333, LOC104825397, LOC104825585, LOC104825677, LOC104825915, LOC104826293, LOC104826350, LOC104826864, LOC104826907, LOC104826956, LOC104826957, LOC104827062, LOC104827113, LOC104827456, LOC104827490, LOC104827637, LOC104827682, TRNAA-CGC,
TRNAG-GCC, TRNAL-CAG, TRNAP-UGG, TRNAR-CCU, TRNAT-CGU
